Protoporphyrin-IX biosynthesis in Pseudomonas protegens Pf-5

Class: Porphyrin-containing compound metabolism. Proteins placed by automatic annotation (unreviewed entries).

Sub-pathway: coproporphyrinogen-III from 5-aminolevulinate
Step 1 of 4: porphobilinogen synthase (EC 4.2.1.24). Genes: hemB_2 (PFL_5985, Q4K3Z0), hemB_1 (PFL_2290, Q4KED6)
  2 5-aminolevulinate = porphobilinogen + 2 H2O + H(+) [RHEA:24064]
Step 3 of 4: uroporphyrinogen-III synthase (EC 4.2.1.75). Genes: hemD (PFL_6001, Q4K3X4)
  hydroxymethylbilane = uroporphyrinogen III + H2O [RHEA:18965]

Sub-pathway: protoporphyrinogen-IX from coproporphyrinogen-III (AdoMet route)
Step 1 of 1: coproporphyrinogen dehydrogenase (EC 1.3.98.3). Genes: hemN (PFL_1912, Q4KFF2)
  coproporphyrinogen III + 2 S-adenosyl-L-methionine = protoporphyrinogen IX + 2 5'-deoxyadenosine + 2 L-methionine + 2 CO2 [RHEA:15425]

Sub-pathway: protoporphyrin-IX from protoporphyrinogen-IX
Step 1 of 1. Genes: PFL_5612 (Q4K512)
  protoporphyrinogen IX + 3 A = protoporphyrin IX + 3 AH2 [RHEA:62000]
